One subsystem of EMBL GEMs Herpetosiphon geysericola DSM 7119, a genome-scale metabolic model of Herpetosiphon geysericola DSM 7119: 3 reactions and 2 genes.
The model file names no subsystems; reactions are grouped by the subsystem or pathway that their identifiers have in BiGG, VMH, KEGG or MetaCyc, so a group may be only a fragment of its pathway.

1. FACOALPREPH
   ATP + CoA + Phthiocerol precursor => AMP + Diphosphate + Phthiocerol precursor bound coenzyme A  (cytosol)
   Genes: WP_054532741.1

2. PREPTTA
   Acyl carrier protein + Phthiocerol precursor bound coenzyme A <=> CoA + Phthiocerol precursor bound ACP  (cytosol)

3. PREPHACPH
   H2O + Phthiocerol precursor bound ACP => Acyl carrier protein + H+ + Phthiocerol precursor  (cytosol)
   Genes: WP_083469665.1

Genes: WP_054532741.1, WP_083469665.1

Subsystem: Membrane Metabolism